FMN biosynthesis in Tetranychus urticae

Class: Cofactor biosynthesis. Proteins placed by automatic annotation (unreviewed entries).

Other members. Genes: 107362711 (T1KBG1)
